Tetrahydrofolate interconversion in Pseudobacteroides cellulosolvens ATCC 35603 = DSM 2933

Class: One-carbon metabolism. Proteins placed by automatic annotation (unreviewed entries).

Member: glycine hydroxymethyltransferase (EC 2.1.2.1). Genes: glyA (Bccel_1518, A0A0L6JK74)
  (6R)-5,10-methylene-5,6,7,8-tetrahydrofolate + glycine + H2O = (6S)-5,6,7,8-tetrahydrofolate + L-serine [RHEA:15481]
Member: methylenetetrahydrofolate reductase (NADH) (EC 1.5.1.54); methylenetetrahydrofolate reductase [NAD(P)H] (EC 1.5.1.20). Genes: Bccel_2345 (A0A0L6JMW9)
  (6S)-5-methyl-5,6,7,8-tetrahydrofolate + NAD(+) = (6R)-5,10-methylene-5,6,7,8-tetrahydrofolate + NADH + H(+) [RHEA:19821]
Member: formate--tetrahydrofolate ligase (EC 6.3.4.3). Genes: fhs (Bccel_4983, A0A0L6JVH9)
  (6S)-5,6,7,8-tetrahydrofolate + formate + ATP = (6R)-10-formyltetrahydrofolate + ADP + phosphate [RHEA:20221]
Member: methenyltetrahydrofolate cyclohydrolase (EC 3.5.4.9); methylenetetrahydrofolate dehydrogenase (NADP(+)) (EC 1.5.1.5). Genes: folD (Bccel_0382, A0A0L6JHD5), folD (Bccel_1411, A0A0L6JK45)
  (6R)-5,10-methenyltetrahydrofolate + H2O = (6R)-10-formyltetrahydrofolate + H(+) [RHEA:23700]
  (6R)-5,10-methylene-5,6,7,8-tetrahydrofolate + NADP(+) = (6R)-5,10-methenyltetrahydrofolate + NADPH [RHEA:22812]
